Organism: Imtechella halotolerans JCM 17677, genome GCF_028743515.2 (Bacteroidota); 2 of 11 orthologous groups of one pathway present.

- Gld, Glucose 1-dehydrogenase (COG2303; EC 1.1.5.9): PT603_RS06655 (WP_008240755.1, 560 aa)
- Gad, Gluconate dehydratase (COG4948; EC 4.2.1.39): PT603_RS04415 (WP_008239162.1, 344 aa), PT603_RS11885 (WP_008236168.1, 346 aa)
Not found in this genome: Gdh (COG1063), Gnl (COG3386), GntK (COG3265), GntF (COG1070), CutA (COG1529), CutB (COG1319), CutC (COG2080), GckA (COG2379), GarK (COG1929)

Pathway or system: Non-phosphorylated Entner-Doudoroff pathway.
